A KEGG organism pathway
Organism: Symphalangus syndactylus (siamang) (Eukaryotes > Animals > Mammals > Primates)
Genes are placed on KEGG's reference pathway by orthology. The organism may not use every step.

Interactions and regulation (reference wiring, genes placed by orthology):
LAMA1/LAMA2 binds DAG1.
DAG1 binds DAG1.
DAG1 binds the complex of SGCD + SGCG/SGCZ + SGCB + SGCA/SGCE.
The complex of ITGA1 group (ITGA1, ITGA2, ITGA2B, ITGA3, ITGA4, ITGA5, ITGA6, ITGA7, ITGA8, ITGA9, ITGA10, ITGA11, ITGAV) + ITGB1 group (ITGB1, ITGB3, ITGB4, ITGB5, ITGB6, ITGB7, ITGB8) binds ACTG1/ACTB.
SSPN binds the complex of SGCD + SGCG/SGCZ + SGCB + SGCA/SGCE.
CAV3 binds NOS1.
NOS1 binds the complex of SNTA1/SNTB1/SNTB2 + DTNA.
ADRB1 activates GNAS/129474810 [GNAS].
GNAS/129474810 [GNAS] activates ADCY1 group (ADCY1, ADCY2, ADCY3, ADCY4, ADCY5, ADCY6, ADCY7, ADCY8, ADCY9).
ADCY1 group activates 3',5'-Cyclic AMP.
3',5'-Cyclic AMP activates PRKACA/PRKACG/PRKACB.
PRKACA/PRKACG/PRKACB activates CACNA1D group (CACNA1D, CACNA1F, CACNA1S, CACNB1, CACNB2, CACNA2D1, CACNA2D2, CACNA2D3, CACNA2D4, CACNG1, CACNG2, CACNG3, CACNG4, CACNG5, CACNG6, CACNG7, CACNG8, 129483539 [CACNA1C]) and RYR2 by phosphorylation.
TNNC1 binds TNNI3 and TNNT2.
TNNT2 binds TNNI3 and TPM1 group (TPM1, TPM2, TPM3, TPM4, 129485711 [TPM2], 129484921 [TPM3]).
TNNI3 binds 129482595 [ACTC1].
129482595 [ACTC1] binds TPM1 group and 129489339 [MYH6_7]/129489340 [MYH6_7].
129489339 [MYH6_7]/129489340 [MYH6_7] binds MYL3 and MYL2.
MYBPC3 binds 129489339 [MYH6_7]/129489340 [MYH6_7].

Genes:
TNF (129473430): tumor necrosis factor superfamily, member 2 [K03156]
ADRB1 (129465904): adrenergic receptor beta-1 [K04141]
PRKACA (129460390): protein kinase A [K04345; EC 2.7.11.11]
PRKACG (129490466): protein kinase A [K04345; EC 2.7.11.11]
PRKACB (134733693): protein kinase A [K04345; EC 2.7.11.11]
GNAS (129474806): guanine nucleotide-binding protein G(s) subunit alpha [K04632]
129474810: guanine nucleotide-binding protein G(s) subunit alpha [K04632]
129483539: voltage-dependent calcium channel L type alpha-1C [K04850]
CACNA1D (129479899): voltage-dependent calcium channel L type alpha-1D [K04851]
CACNA1F (129475606): voltage-dependent calcium channel L type alpha-1F [K04853]
CACNA1S (129458080): voltage-dependent calcium channel L type alpha-1S [K04857]
CACNA2D1 (129484809): voltage-dependent calcium channel alpha-2/delta-1 [K04858]
CACNA2D2 (129481044): voltage-dependent calcium channel alpha-2/delta-2 [K04859]
CACNA2D3 (129479877): voltage-dependent calcium channel alpha-2/delta-3 [K04860]
CACNA2D4 (129483543): voltage-dependent calcium channel alpha-2/delta-4 [K04861]
CACNB1 (129470333): voltage-dependent calcium channel beta-1 [K04862]
CACNB2 (129491972): voltage-dependent calcium channel beta-2 [K04863]
CACNG1 (129462864): voltage-dependent calcium channel gamma-1 [K04866]
CACNG2 (129468192): voltage-dependent calcium channel gamma-2 [K04867]
CACNG3 (129492837): voltage-dependent calcium channel gamma-3 [K04868]
CACNG4 (129462863): voltage-dependent calcium channel gamma-4 [K04869]
CACNG5 (129462901): voltage-dependent calcium channel gamma-5 [K04870]
CACNG6 (129460736): voltage-dependent calcium channel gamma-6 [K04871]
CACNG7 (129460730): voltage-dependent calcium channel gamma-7 [K04872]
CACNG8 (129460714): voltage-dependent calcium channel gamma-8 [K04873]
RYR2 (129458002): ryanodine receptor 2 [K04962]
IGF1 (129459357): insulin-like growth factor 1 [K05459]
LAMA1 (129460318): laminin, alpha 1/2 [K05637]
LAMA2 (129473317): laminin, alpha 1/2 [K05637]
ACTG1 (129461945): actin beta/gamma 1 [K05692]
ACTB (129489537): actin beta/gamma 1 [K05692]
ITGB1 (129480791): (RefSeq) integrin beta-1 isoform X2 [K05719]
SLC8A2 (129459644): solute carrier family 8 (sodium/calcium exchanger) [K05849]
SLC8A1 (129462847): solute carrier family 8 (sodium/calcium exchanger) [K05849]
SLC8A3 (129487722): solute carrier family 8 (sodium/calcium exchanger) [K05849]
ATP2A2 (129459542): P-type Ca2+ transporter type 2A [K05853; EC 7.2.2.10]
ATP2A3 (129470263): P-type Ca2+ transporter type 2A [K05853; EC 7.2.2.10]
ATP2A1 (129492877): P-type Ca2+ transporter type 2A [K05853; EC 7.2.2.10]
TNNC1 (129480621): troponin C, slow skeletal and cardiac muscles [K05865]
DAG1 (129481702): dystroglycan 1 [K06265]
ITGA2B (129469534): integrin alpha 2B [K06476]
ITGA1 (129467847): integrin alpha 1 [K06480]
ITGA2 (129467461): integrin alpha 2 [K06481]
ITGA3 (129469935): integrin alpha 3 [K06482]
ITGA4 (129488127): integrin alpha 4 [K06483]
ITGA5 (129465393): integrin alpha 5 [K06484]
ITGA6 (129488053): integrin alpha 6 [K06485]
ITGAV (129488146): (RefSeq) integrin alpha-V isoform X1 [K06487]
ITGB3 (129470172): (RefSeq) integrin beta-3 [K06493]
ITGB4 (129462159): integrin beta 4 [K06525]
ITGA7 (129466709): integrin alpha 7 [K06583]
ITGA8 (129491947): integrin alpha 8 [K06584]
ITGA9 (129484706): integrin alpha 9 [K06585]
ITGA10 (134734191): integrin alpha 10 [K06586]
ITGA11 (129482338): integrin alpha 11 [K06587]
ITGB5 (129471268): (RefSeq) integrin beta-5 isoform X1 [K06588]
ITGB6 (129489442): integrin beta 6 [K06589]
ITGB7 (129465390): integrin beta 7 [K06590]
ITGB8 (129479418): integrin beta 8 [K06591]
DES (129488474): desmin [K07610]
ADCY1 (129489943): adenylate cyclase 1 [K08041; EC 4.6.1.1]
ADCY2 (129464955): adenylate cyclase 2 [K08042; EC 4.6.1.1]
ADCY3 (129468529): adenylate cyclase 3 [K08043; EC 4.6.1.1]
ADCY4 (129489292): adenylate cyclase 4 [K08044; EC 4.6.1.1]
ADCY5 (129471707): adenylate cyclase 5 [K08045; EC 4.6.1.1]
ADCY6 (129491141): adenylate cyclase 6 [K08046; EC 4.6.1.1]
ADCY7 (129492521): adenylate cyclase 7 [K08047; EC 4.6.1.1]
ADCY8 (129486826): adenylate cyclase 8 [K08048; EC 4.6.1.1]
ADCY9 (129462674): adenylate cyclase 9 [K08049; EC 4.6.1.1]
TPM3 (129482613): tropomyosin 3 [K09290]
129484921: tropomyosin 3 [K09290]
AGT (129458547): angiotensinogen [K09821]
MYL2 (129460430): myosin regulatory light chain 2 [K10351]
TPM1 (129482425): tropomyosin 1 [K10373]
129485711: tropomyosin 2 [K10374]
TPM2 (129490189): tropomyosin 2 [K10374]
TPM4 (129460802): tropomyosin 4 [K10375]
TNNI3 (129460354): troponin I, cardiac muscle [K12044]
TNNT2 (129458545): troponin T, cardiac muscle [K12045]
129482595: actin, alpha cardiac muscle [K12314]
SGCD (129486110): delta-sarcoglycan [K12563]
SGCG (129463473): gamma-sarcoglycan [K12564]
SGCA (129469926): alpha-sarcoglycan [K12565]
SGCB (129491040): beta-sarcoglycan [K12566]
TTN (129488113): (RefSeq) titin [K12567; EC 2.7.11.1]
MYBPC3 (129483877): myosin-binding protein C, cardiac-type [K12568]
EMD (129476177): emerin [K12569]
LMNA (134734393): lamin A/C [K12641]
MYL3 (129483002): myosin light chain 3 [K12749]
CAV3 (129471407): (RefSeq) caveolin-3 [K12959]
NOS1 (129459367): nitric-oxide synthase, brain [K13240; EC 1.14.13.39]
TGFB1 (129466443): transforming growth factor beta-1 [K13375]
TGFB2 (129458165): transforming growth factor beta-2 [K13376]
TGFB3 (129487631): transforming growth factor beta-3 [K13377]
129489339: myosin heavy chain 6/7 [K17751]
129489340: myosin heavy chain 6/7 [K17751]
SSPN (129483236): sarcospan [K22194]
SNTA1 (129474378): alpha-syntrophin [K24063]
SNTB1 (129486759): beta-syntrophin [K24064]
SNTB2 (129492932): beta-syntrophin [K24064]
DTNA (129458605): dystrobrevin alpha [K26998]
SGCE (129479486): epsilon-sarcoglycan [K27061]
SGCZ (129486899): zeta-sarcoglycan [K27062]

Name of this pathway: Dilated cardiomyopathy - Symphalangus syndactylus (siamang)
KEGG pathway ssyn05414
Class: Human Diseases > Cardiovascular disease

Dilated cardiomyopathy (DCM) is a heart muscle disease characterised by dilation and impaired contraction of the left or both ventricles that results in progressive heart failure and sudden cardiac death from ventricular arrhythmia. Genetically inherited forms of DCM ("familial" DCM) have been identified in 25-35% of patients presenting with this disease, and the inherited gene defects are an important cause of "familial" DCM. The pathophysiology may be separated into two categories: defects in force generation and defects in force transmission. In cases where an underlying pathology cannot be identified, the patient is diagnosed with an "idiopathic" DCM. Current hypotheses regarding causes of "idiopathic" DCM focus on myocarditis induced by enterovirus and subsequent autoimmune myocardium impairments. Antibodies to the beta1-adrenergic receptor (beta1AR), which are detected in a substantial number of patients with "idiopathic" DCM, may increase the concentration of intracellular cAMP and intracellular Ca2+, a condition often leading to a transient hyper-performance of the heart followed by depressed heart function and heart failure.
